1,4-dihydroxy-2-naphthoate biosynthesis in Natrinema saccharevitans

Class: Quinol/quinone metabolism. Proteins placed by automatic annotation (unreviewed entries).

Sub-pathway: 1,4-dihydroxy-2-naphthoate from chorismate
Step 2 of 7: 2-succinyl-5-enolpyruvyl-6-hydroxy-3-cyclohexene-1-carboxylic-acid synthase (EC 2.2.1.9). Genes: menD (A6E15_09015, A0A1S8AX48)
  isochorismate + 2-oxoglutarate + H(+) = 5-enolpyruvoyl-6-hydroxy-2-succinyl-cyclohex-3-ene-1-carboxylate + CO2 [RHEA:25593]
Step 4 of 7: o-succinylbenzoate synthase (EC 4.2.1.113). Genes: menC (A6E15_09050, A0A1S8AX44)
  (1R,6R)-6-hydroxy-2-succinyl-cyclohexa-2,4-diene-1-carboxylate = 2-succinylbenzoate + H2O [RHEA:10196]
Step 6 of 7: 1,4-dihydroxy-2-naphthoyl-CoA synthase (EC 4.1.3.36). Genes: menB (A6E15_09035, A0A1S8AW90)
  2-succinylbenzoyl-CoA + H(+) = 1,4-dihydroxy-2-naphthoyl-CoA + H2O [RHEA:26562]
